Glycine, serine and threonine metabolism - Cohnella sp. LGH
KEGG pathway cohl00260
Organism: Cohnella sp. LGH (Prokaryotes > Bacteria > Bacilli > Cohnella)
The steps and any description are KEGG's general ones. This genome's genes are matched to them by orthology.
Only part of this genome's gene assignments is listed here.
Class: Metabolism > Amino acid metabolism

Serine is derived from 3-phospho-D-glycerate, an intermediate of glycolysis, and glycine is derived from serine. Threonine is an essential amino acid, which animals cannot synthesize. In bacteria and plants, threonine is derived from aspartate.

## Reactions
- L-Aspartate => 4-Phospho-L-aspartate. ATP + L-Aspartate <=> ADP + 4-Phospho-L-aspartate (R00480, EC 2.7.2.4). Catalysed by aspartate kinase: dapG (J4772_16330).
- 4-Phospho-L-aspartate => L-Aspartate 4-semialdehyde. L-Aspartate 4-semialdehyde + Orthophosphate + NADP+ <=> 4-Phospho-L-aspartate + NADPH + H+ (R02291, EC 1.2.1.11). Catalysed by aspartate-semialdehyde dehydrogenase: asd (J4772_14660).
- Sarcosine => Glycine. Sarcosine + H2O + Oxygen <=> Glycine + Formaldehyde + Hydrogen peroxide (R00610, EC 1.5.3.1). Catalysed by sarcosine oxidase: solA (J4772_07545).
- L-Serine => Pyruvate. L-Serine <=> Pyruvate + Ammonia (R00220, EC 4.3.1.17, 4.3.1.19). Catalysed by L-serine dehydratase: sdaAA (J4772_19420), sdaAB (J4772_19425); threonine dehydratase: ilvA (J4772_29930).
- 3-Phosphonooxypyruvate <=> O-Phospho-L-serine. O-Phospho-L-serine + 2-Oxoglutarate <=> 3-Phosphonooxypyruvate + L-Glutamate (R04173, EC 2.6.1.52). Catalysed by phosphoserine aminotransferase: serC (J4772_07820), serC (J4772_31005).
- Glycine + Lipoylprotein <=> [Protein]-S8-aminomethyldihydrolipoyllysine + CO2 (R03425, EC 1.4.4.2). Catalysed by glycine cleavage system P protein (glycine dehydrogenase) subunit 1: gcvPA (J4772_29465).
- Dihydrolipoylprotein => Lipoylprotein. Dihydrolipoylprotein + NAD+ <=> Lipoylprotein + NADH + H+ (R03815, EC 1.8.1.4). Catalysed by dihydrolipoyl dehydrogenase: lpdA (J4772_10350), lpdA (J4772_12305).
- L-Threonine => 2-Oxobutanoate. L-Threonine <=> 2-Oxobutanoate + Ammonia (R00996, EC 4.3.1.19). Catalysed by threonine dehydratase: ilvA.
- L-Serine => Phosphatidylserine. CDP-diacylglycerol + L-Serine <=> CMP + Phosphatidylserine (R01800, EC 2.7.8.8). Catalysed by CDP-diacylglycerol---serine O-phosphatidyltransferase: pssA (J4772_05340), pssA (J4772_32675).
- 2-Phospho-D-glycerate <=> 3-Phospho-D-glycerate (R01518, EC 5.4.2.12). Catalysed by 2,3-bisphosphoglycerate-independent phosphoglycerate mutase: apgM (J4772_05250).
